Coenzyme A biosynthesis in Epibacterium ulvae

Class: Cofactor biosynthesis. Proteins placed by automatic annotation (unreviewed entries).

Sub-pathway: CoA from (R)-pantothenate
Step 1 of 5: pantothenate kinase (EC 2.7.1.33). Genes: coaX (SAMN04488118_10578, A0A1G5QNU1)
  (R)-pantothenate + ATP = (R)-4'-phosphopantothenate + ADP + H(+) [RHEA:16373]
Step 3 of 5: phosphopantothenoylcysteine decarboxylase (EC 4.1.1.36); phosphopantothenate--cysteine ligase (CTP) (EC 6.3.2.5). Genes: coaBC (SAMN04488118_109115, A0A1G5R6E4)
  N-[(R)-4-phosphopantothenoyl]-L-cysteine + H(+) = (R)-4'-phosphopantetheine + CO2 [RHEA:16793]
  (R)-4'-phosphopantothenate + L-cysteine + CTP = N-[(R)-4-phosphopantothenoyl]-L-cysteine + CMP + diphosphate + H(+) [RHEA:19397]
Step 4 of 5: pantetheine-phosphate adenylyltransferase (EC 2.7.7.3). Genes: coaD (SAMN04488118_10346, A0A1G5Q5U1)
  (R)-4'-phosphopantetheine + ATP + H(+) = 3'-dephospho-CoA + diphosphate [RHEA:19801]
Step 5 of 5: dephospho-CoA kinase (EC 2.7.1.24). Genes: coaE (SAMN04488118_11455, A0A1G5RGM6)
  3'-dephospho-CoA + ATP = ADP + CoA + H(+) [RHEA:18245]
